L-leucine degradation in Nesospiza acunhae

Class: Amino-acid degradation. Proteins placed by automatic annotation (unreviewed entries).

Sub-pathway: (S)-3-hydroxy-3-methylglutaryl-CoA from 3-isovaleryl-CoA
Step 1 of 3: isovaleryl-CoA dehydrogenase (EC 1.3.8.4); short-chain acyl-CoA dehydrogenase (EC 1.3.8.1). Genes: Ivd (NESACU_R14305, A0A7K7SAQ6)
  3-methylbutanoyl-CoA + oxidized [electron-transfer flavoprotein] + H(+) = 3-methylbut-2-enoyl-CoA + reduced [electron-transfer flavoprotein] [RHEA:12276]
  hexanoyl-CoA + oxidized [electron-transfer flavoprotein] + H(+) = (2E)-hexenoyl-CoA + reduced [electron-transfer flavoprotein] [RHEA:43464]
  pentanoyl-CoA + oxidized [electron-transfer flavoprotein] + H(+) = (2E)-pentenoyl-CoA + reduced [electron-transfer flavoprotein] [RHEA:43456]
  butanoyl-CoA + oxidized [electron-transfer flavoprotein] + H(+) = (2E)-butenoyl-CoA + reduced [electron-transfer flavoprotein] [RHEA:24004]
Step 2 of 3: methylcrotonoyl-CoA carboxylase (EC 6.4.1.4). Genes: Mccc2 (NESACU_R07493, A0A7K7RWI9)
  3-methylbut-2-enoyl-CoA + hydrogencarbonate + ATP = 3-methyl-(2E)-glutaconyl-CoA + ADP + phosphate + H(+) [RHEA:13589]
